Organism: Anoxybacteroides voinovskiense. Proteins placed by automatic annotation (unreviewed entries).

Member: thymidylate synthase (EC 2.1.1.45). Genes: thyA (GGR02_000049, A0A840DKR6)
  dUMP + (6R)-5,10-methylene-5,6,7,8-tetrahydrofolate = 7,8-dihydrofolate + dTMP [RHEA:12104]

Pathway: dTTP biosynthesis (pyrimidine metabolism) in Anoxybacteroides voinovskiense.
